Organism: Ancylomarina longa. Proteins placed by automatic annotation (unreviewed entries).

Sub-pathway: 1,4-dihydroxy-2-naphthoate from chorismate
Step 2 of 7: 2-succinyl-5-enolpyruvyl-6-hydroxy-3-cyclohexene-1-carboxylic-acid synthase (EC 2.2.1.9). Genes: menD (DLK05_02180, A0A434AY72)
  isochorismate + 2-oxoglutarate + H(+) = 5-enolpyruvoyl-6-hydroxy-2-succinyl-cyclohex-3-ene-1-carboxylate + CO2 [RHEA:25593]
Step 6 of 7: 1,4-dihydroxy-2-naphthoyl-CoA synthase (EC 4.1.3.36). Genes: menB (DLK05_02175, A0A434AYH5)
  2-succinylbenzoyl-CoA + H(+) = 1,4-dihydroxy-2-naphthoyl-CoA + H2O [RHEA:26562]

Pathway: 1,4-dihydroxy-2-naphthoate biosynthesis (quinol/quinone metabolism) in Ancylomarina longa.
